Tricarboxylic acid cycle in Blastococcus mobilis

Class: Carbohydrate metabolism. Proteins placed by automatic annotation (unreviewed entries).

Sub-pathway: (S)-malate from fumarate
Step 1 of 1: fumarate hydratase (EC 4.2.1.2). Genes: fumC (SAMN06272737_116126, A0A238Y1R8)
  (S)-malate = fumarate + H2O [RHEA:12460]

Sub-pathway: oxaloacetate from (S)-malate (quinone route)
Step 1 of 1: malate dehydrogenase (quinone) (EC 1.1.5.4). Genes: mqo (SAMN06272737_101182, A0A238UP66), mqo (SAMN06272737_101169, A0A238UQ99)
  (S)-malate + a quinone = a quinol + oxaloacetate [RHEA:46012]

Sub-pathway: isocitrate from oxaloacetate
Step 1 of 2: citrate synthase (unknown stereospecificity) (EC 2.3.3.16); citrate (Si)-synthase (EC 2.3.3.1). Genes: SAMN06272737_116127 (A0A238XZW8)
  oxaloacetate + acetyl-CoA + H2O = citrate + CoA + H(+) [RHEA:16845]
Step 2 of 2: aconitate hydratase (EC 4.2.1.3). Genes: SAMN06272737_1028 (A0A238V4D8)
  citrate = D-threo-isocitrate [RHEA:10336]

Sub-pathway: succinyl-CoA from 2-oxoglutarate (dehydrogenase route)
Step 1 of 1: dihydrolipoyllysine-residue succinyltransferase (EC 2.3.1.61); oxoglutarate dehydrogenase (succinyl-transferring) (EC 1.2.4.2). Genes: SAMN06272737_107179 (A0A238WF45)
  N(6)-[(R)-dihydrolipoyl]-L-lysyl-[protein] + succinyl-CoA = N(6)-[(R)-S(8)-succinyldihydrolipoyl]-L-lysyl-[protein] + CoA [RHEA:15213]
  N(6)-[(R)-lipoyl]-L-lysyl-[protein] + 2-oxoglutarate + H(+) = N(6)-[(R)-S(8)-succinyldihydrolipoyl]-L-lysyl-[protein] + CO2 [RHEA:12188]

Sub-pathway: succinate from succinyl-CoA (ligase route)
Step 1 of 1: succinate--CoA ligase (ADP-forming) (EC 6.2.1.5); succinate--CoA ligase (GDP-forming) (EC 6.2.1.4). Genes: sucD (SAMN06272737_11382, A0A238XF47), sucC (SAMN06272737_11383, A0A238XF60)
  succinate + ATP + CoA = succinyl-CoA + ADP + phosphate [RHEA:17661]
  GTP + succinate + CoA = succinyl-CoA + GDP + phosphate [RHEA:22120]

Not placed at a step:
Other members. Genes: SAMN06272737_10610 (A0A238W166)
